GDP-alpha-D-mannose biosynthesis in Aerosticca soli

Class: Nucleotide-sugar biosynthesis. Proteins placed by automatic annotation (unreviewed entries).

Sub-pathway: GDP-alpha-D-mannose from alpha-D-mannose 1-phosphate (GTP route)
Step 1 of 1: mannose-1-phosphate guanylyltransferase (EC 2.7.7.13). Genes: ALSL_0197 (A0A2Z6E2R3)
  alpha-D-mannose 1-phosphate + GTP + H(+) = GDP-alpha-D-mannose + diphosphate [RHEA:15229]
